Sucrose metabolism in Tolumonas osonensis

Class: Glycan biosynthesis. Proteins placed by automatic annotation (unreviewed entries).

Other members. Genes: HNR75_000020 (A0A841GFN8)
